Organism: Galactobacter caseinivorans. Proteins placed by automatic annotation (unreviewed entries).

Member: UDP-glucose 4-epimerase (EC 5.1.3.2). Genes: galE (DWQ67_03600, A0A496PN09)
  UDP-alpha-D-glucose = UDP-alpha-D-galactose [RHEA:22168]

Pathway: galactose metabolism (carbohydrate metabolism) in Galactobacter caseinivorans.
